Exchange and demand reactions in Eremothecium sinecaudum
Subsystem of ecModel_batch_improved (Yeast-Species-GEMs, ec_Eremothecium_sinecaudum_GEM), a genome-scale metabolic model of Eremothecium sinecaudum. It holds 495 reactions.

Boundary reactions, extracellular, leaves the system: (1->3)-beta-D-glucan; (R)-carnitine; (R)-lactate; (R)-mevalonate; (R)-pantothenate; (R,R)-2,3-butanediol; (S)-3-methyl-2-oxopentanoate; (S)-lactate; (S)-malate; 1-(sn-glycero-3-phospho)-1D-myo-inositol; 1-acylglycerophosphocholine; 2'-deoxyadenosine; 2'-deoxyguanosine; 2'-deoxyinosine; 2'-deoxyuridine; 2-isopropylmalate; 2-methylbutanal; 2-methylbutanol; 2-methylbutyl acetate; 2-oxoglutarate; 2-phenylethanol; 3-methylbutanal; 4-aminobenzoate; 5-aminolevulinate; 5-formyltetrahydrofolic acid; 7,8-diaminononanoate; 8-amino-7-oxononanoate; 9H-xanthine; acetaldehyde; acetate; adenine; adenosine 3',5'-bismonophosphate; adenosine; allantoate; allantoin; trehalose; alpha-D-glucosamine 6-phosphate; ammonium; biotin; carbon dioxide; choline; citrate; cytidine; cytosine; D-arabinose; D-fructose; D-galactose; D-galacturonate; D-glucitol; D-mannose; D-ribose; D-xylose; decanoate; deoxycytidine; dTTP; episterol; ergosterol; ethanol; ethanolamine; ethyl acetate; fecosterol; FMN; folate; formate; fumarate; gamma-aminobutyrate; glutathione disulfide; glutathione; glycerol; L-glycine; glycolaldehyde; glyoxylate; guanine; guanosine; H+; hexadecanal; hypoxanthine; indol-3-ylacetaldehyde; inosine; iron(2+); isoamyl acetate; isoamylol; isobutanol; isobutyl acetate; isobutyraldehyde; L-alanine; L-arabinitol; L-arabinose; L-arginine; L-asparagine; L-aspartate; L-cysteine; L-glucitol; L-glutamate; L-glutamine; L-histidine; L-homoserine; L-isoleucine; L-leucine; L-lysine; L-methionine; L-phenylalanine; L-proline; L-serine; L-sorbose; L-threonine; L-tryptophan; L-tyrosine; L-valine; lanosterol; laurate; maltose; myo-inositol; N,N'-diformyldityrosine; nicotinate; NMN; octanoate; ornithine; oxaloacetate; palmitate; palmitoleate; pectin; phenethyl acetate; phenylacetaldehyde; phosphate; potassium; putrescine; pyridoxine; pyruvate; riboflavin; S-adenosyl-L-methionine; S-methyl-L-methionine; sn-glycero-3-phosphocholine; sodium; spermidine; spermine; stearate; succinate; sucrose; sulphate; sulphite; taurine; TDP; thiamine; TMP; thymidine; tryptophol; uracil; urea; uridine.
Boundary reactions, extracellular, leaves the system: H2O; xanthosine; xylitol; zymosterol; 14-demethyllanosterol; ergosta-5,7,22,24(28)-tetraen-3beta-ol; butyrate; hexanoate; oleate; myristate; raffinose; melibiose; cysteamine; methanol; Ala-Gly; 3-oxalomalate(3-); 6-O-alpha-D-glucopyranosyl-D-fructofuranose; 5-dehydro-D-gluconate; D-tagatose; turanose; D-glucose 6-phosphate; alpha-maltotriose; D-glucose 1-phosphate; methyl alpha-D-glucopyranoside; D-Glucosamine; glycerone; Ala-Gln; Ala-Leu; Gly-Gln; Ala-His; Gly-Asn; Ala-Glu; Gly-Met; Ala-Asp; Gly-Glu; Ala-Thr; Met-Ala; L-citrulline; 2-aminobutanoate; choline phosphate; glycerol 1-phosphate; 2-phospho-D-glyceric acid; GMP; 3-phospho-serine; O-phosphonatooxy-D-serine(2-); diphosphate; triphosphate; phosphoenolpyruvate; N(omega)-phospho-L-arginine; carbamoyl phosphate; O-phosphoethanolamine; cysteamine S-phosphate; guanosine 2'-monophosphate; glycerol 2-phosphate(2-); 3'-GMP; 2-phosphoglycolate; 6-phospho-D-gluconate; D-mannose 6-phosphate; 2',3'-cyclic GMP; O(4)-phospho-L-tyrosine; O-phospho-L-threonine; 3-phosphonato-D-glycerate(3-); adenosine 2'-phosphate; 3'-AMP; 2',3'-cyclic AMP; D-mannose 1-phosphate; AMP; N(alpha)-acetyl-L-methionine; L-Methionine S-oxide; 3-sulfino-L-alanine; N-acetyl-L-cysteine; L-cysteate; 2-hydroxyethane-1-sulfonate; acetoacetate; N-acetyl-L-glutamate; UMP; CMP; thymidine 5'-monophosphate; thymidine 3'-monophosphate; cytidine 2'-phosphate; uridine 2'-phosphate; 3'-UMP; 2',3'-cyclic CMP; 2',3'-cyclic UMP; chloride; Cu2(+); Mn(2+); Zn(2+); Mg(2+); Ca(2+).
Boundary reactions, extracellular, closed by default: bicarbonate; D-glucose; oxygen; (1->3)-beta-D-glucan; (R)-carnitine; (R)-lactate; (R)-mevalonate; (R)-pantothenate; (R,R)-2,3-butanediol; (S)-3-methyl-2-oxopentanoate; (S)-lactate; (S)-malate; 1-(sn-glycero-3-phospho)-1D-myo-inositol; 1-acylglycerophosphocholine; 2'-deoxyadenosine; 2'-deoxyguanosine; 2'-deoxyinosine; 2'-deoxyuridine; 2-isopropylmalate; 2-methylbutanal; 2-methylbutanol; 2-methylbutyl acetate; 2-oxoglutarate; 2-phenylethanol; 3-methylbutanal; 4-aminobenzoate; 5-aminolevulinate; 5-formyltetrahydrofolic acid; 7,8-diaminononanoate; 8-amino-7-oxononanoate; 9H-xanthine; acetaldehyde; acetate; adenine; adenosine 3',5'-bismonophosphate; adenosine; allantoate; allantoin; trehalose; alpha-D-glucosamine 6-phosphate; bicarbonate; biotin; carbon dioxide; choline; citrate; cytidine; cytosine; D-arabinose; D-fructose; D-galactose; D-galacturonate; D-glucitol; D-mannose; D-ribose; D-xylose; decanoate; deoxycytidine; dTTP; episterol; ergosterol; ethanol; ethanolamine; ethyl acetate; fecosterol; FMN; folate; formate; fumarate; gamma-aminobutyrate; glutathione disulfide; glutathione; glycerol; L-glycine; glycolaldehyde; glyoxylate; guanine; guanosine; hexadecanal; hypoxanthine; indol-3-ylacetaldehyde; inosine; isoamyl acetate; isoamylol; isobutanol; isobutyl acetate; isobutyraldehyde; L-alanine; L-arabinitol; L-arabinose; L-arginine; L-asparagine; L-aspartate; L-cysteine; L-glucitol; L-glutamate; L-glutamine; L-histidine; L-homoserine; L-isoleucine; L-leucine; L-lysine; L-methionine; L-phenylalanine; L-proline; L-serine; L-sorbose; L-threonine; L-tryptophan; L-tyrosine; L-valine; lanosterol; laurate; maltose; myo-inositol; N,N'-diformyldityrosine; nicotinate; NMN; octanoate; ornithine; oxaloacetate; palmitate; palmitoleate; pectin; phenethyl acetate; phenylacetaldehyde; putrescine; pyridoxine; pyruvate; riboflavin; S-adenosyl-L-methionine; S-methyl-L-methionine; sn-glycero-3-phosphocholine; spermidine; spermine; stearate; succinate; sucrose; sulphite; taurine; TDP; thiamine; TMP; thymidine; tryptophol; uracil; urea; uridine; xanthosine; xylitol; zymosterol.
Boundary reactions, extracellular, closed by default: 14-demethyllanosterol; ergosta-5,7,22,24(28)-tetraen-3beta-ol; butyrate; hexanoate; oleate; myristate; raffinose; melibiose; cysteamine; methanol; Ala-Gly; 3-oxalomalate(3-); 6-O-alpha-D-glucopyranosyl-D-fructofuranose; 5-dehydro-D-gluconate; D-tagatose; turanose; D-glucose 6-phosphate; alpha-maltotriose; D-glucose 1-phosphate; methyl alpha-D-glucopyranoside; D-Glucosamine; glycerone; Ala-Gln; Ala-Leu; Gly-Gln; Ala-His; Gly-Asn; Ala-Glu; Gly-Met; Ala-Asp; Gly-Glu; Ala-Thr; Met-Ala; L-citrulline; 2-aminobutanoate; choline phosphate; glycerol 1-phosphate; 2-phospho-D-glyceric acid; GMP; 3-phospho-serine; O-phosphonatooxy-D-serine(2-); diphosphate; triphosphate; phosphoenolpyruvate; N(omega)-phospho-L-arginine; carbamoyl phosphate; O-phosphoethanolamine; cysteamine S-phosphate; guanosine 2'-monophosphate; glycerol 2-phosphate(2-); 3'-GMP; 2-phosphoglycolate; 6-phospho-D-gluconate; D-mannose 6-phosphate; 2',3'-cyclic GMP; O(4)-phospho-L-tyrosine; O-phospho-L-threonine; 3-phosphonato-D-glycerate(3-); adenosine 2'-phosphate; 3'-AMP; 2',3'-cyclic AMP; D-mannose 1-phosphate; AMP; N(alpha)-acetyl-L-methionine; L-Methionine S-oxide; 3-sulfino-L-alanine; N-acetyl-L-cysteine; L-cysteate; 2-hydroxyethane-1-sulfonate; acetoacetate; N-acetyl-L-glutamate; UMP; CMP; thymidine 5'-monophosphate; thymidine 3'-monophosphate; cytidine 2'-phosphate; uridine 2'-phosphate; 3'-UMP; 2',3'-cyclic CMP; 2',3'-cyclic UMP.
Boundary reactions, cytoplasm, leaves the system: biomass.
Boundary reactions, cytoplasm, closed by default: lipid backbone; lipid chain; biomass; lipid backbone; lipid chain; cofactor.
Boundary reactions, cytoplasm, enters the system: cofactor; prot_pool.
Boundary reactions, extracellular, enters the system: ammonium; D-glucose; H+; iron(2+); oxygen; phosphate; potassium; sodium; sulphate; H2O; chloride; Cu2(+); Mn(2+); Zn(2+); Mg(2+); Ca(2+).